Menaquinone biosynthesis in Roseivirga pacifica

Class: Quinol/quinone metabolism. Proteins placed by automatic annotation (unreviewed entries).

Sub-pathway: menaquinol from 1,4-dihydroxy-2-naphthoate
Step 1 of 2: 1,4-dihydroxy-2-naphthoate polyprenyltransferase (EC 2.5.1.74). Genes: menA (SAMN05216290_3636, A0A1I0RJ90)
  an all-trans-polyprenyl diphosphate + 1,4-dihydroxy-2-naphthoate + H(+) = a 2-demethylmenaquinol + CO2 + diphosphate [RHEA:26478]
Step 2 of 2: demethylmenaquinone methyltransferase (EC 2.1.1.163). Genes: menG (SAMN05216290_3693, A0A1I0RK12)
  a 2-demethylmenaquinol + S-adenosyl-L-methionine = a menaquinol + S-adenosyl-L-homocysteine + H(+) [RHEA:42640]

Not placed at a step:
Member: 2-succinyl-5-enolpyruvyl-6-hydroxy-3-cyclohexene-1-carboxylic-acid synthase (EC 2.2.1.9). Genes: menD (SAMN05216290_2484, A0A1I0QP38)
  isochorismate + 2-oxoglutarate + H(+) = 5-enolpyruvoyl-6-hydroxy-2-succinyl-cyclohex-3-ene-1-carboxylate + CO2 [RHEA:25593]
Member: 1,4-dihydroxy-2-naphthoyl-CoA synthase (EC 4.1.3.36). Genes: menB (SAMN05216290_2507, A0A1I0QNL6)
  2-succinylbenzoyl-CoA + H(+) = 1,4-dihydroxy-2-naphthoyl-CoA + H2O [RHEA:26562]
